# D-Amino acid metabolism - Bacillus subtilis subsp. subtilis 168
KEGG pathway bsu00470
Organism: Bacillus subtilis subsp. subtilis 168 (Prokaryotes > Bacteria > Bacilli > Bacillus)
Class: Metabolism > Metabolism of other amino acids

## Reactions
* D-Ornithine <=> 5-Amino-2-oxopentanoic acid. D-Ornithine + 2-Oxo acid <=> 5-Amino-2-oxopentanoic acid + D-Amino acid (R02459, EC 2.6.1.21). Catalysed by D-alanine transaminase: dat (BSU09670).
* D-Arginine <=> 5-Guanidino-2-oxopentanoate. D-Arginine + 2-Oxo acid <=> 5-Guanidino-2-oxopentanoate + D-Amino acid (R02924, EC 2.6.1.21). Catalysed by D-alanine transaminase: dat.
* L-Arginine <=> D-Arginine (R00567, EC 5.1.1.10). Catalysed by amino-acid racemase: racX (BSU34430).
* L-Alanine <=> D-Alanine (R00401, EC 5.1.1.1). Catalysed by alanine racemase: alrA (BSU04640), alrB (BSU17640).
* D-Alanine <=> Pyruvate. D-Alanine + 2-Oxoglutarate <=> Pyruvate + D-Glutamate (R01148, EC 2.6.1.21). Catalysed by D-alanine transaminase: dat.
* D-Alanine => D-Alanyl-D-alanine. ATP + 2 D-Alanine <=> ADP + Orthophosphate + D-Alanyl-D-alanine (R01150, EC 6.3.2.4). Catalysed by D-alanine-D-alanine ligase: ddl (BSU04560).
* D-Alanine <=> Pyruvate. D-Amino acid + Pyruvate <=> 2-Oxo acid + D-Alanine (R01344, EC 2.6.1.21). Catalysed by D-alanine transaminase: dat.
* D-Alanine => O-D-Alanyl-poly(ribitol phosphate). ATP + D-Alanine + Poly(ribitol phosphate) <=> AMP + Diphosphate + O-D-Alanyl-poly(ribitol phosphate) (R02718, EC 6.1.1.13). Catalysed by D-alanine--poly(phosphoribitol) ligase subunit 1: dltA (BSU38500); D-alanine--poly(phosphoribitol) ligase subunit 2: dltC (BSU38520).
* L-Glutamine <=> D-Glutamine (R00579, EC 5.1.1.10). Catalysed by amino-acid racemase: racX.
* D-Glutamine => D-Glutamate. D-Glutamine + H2O <=> D-Glutamate + Ammonia (R01579, EC 3.5.1.2). Catalysed by glutaminase: ybgJ (BSU02430), ylaM (BSU14830); phosphoribosylformylglycinamidine synthase subunit PurQ / glutaminase: purQ (BSU06470).
* D-Glutamate => UDP-N-acetylmuramoyl-L-alanyl-D-glutamate. ATP + UDP-N-acetylmuramoyl-L-alanine + D-Glutamate <=> ADP + Orthophosphate + UDP-N-acetylmuramoyl-L-alanyl-D-glutamate (R02783, EC 6.3.2.9). Catalysed by UDP-N-acetylmuramoylalanine--D-glutamate ligase: murD (BSU15200).
* N-Acetyl-D-glutamate <=> N-Acetyl-L-glutamate (R13097, EC 5.1.1.25). Catalysed by L-Ala-D/L-Glu epimerase / N-acetyl-D-glutamate racemase: ykfB (BSU12980).
* L-Glutamate <=> D-Glutamate (R00260, EC 5.1.1.3). Catalysed by glutamate racemase: yrpC (BSU26810), racE (BSU28390).
* L-Serine <=> D-Serine (R00589, EC 5.1.1.10). Catalysed by amino-acid racemase: racX.
* D-Serine <=> Pyruvate. D-Serine <=> Pyruvate + Ammonia (R00221, EC 4.3.1.18). Catalysed by D-serine dehydratase: dsdA (BSU23770).
* L-Ornithine <=> D-Ornithine (R00672, EC 5.1.1.10). Catalysed by amino-acid racemase: racX.
* D-Phenylalanine <=> Phenylpyruvate. D-Phenylalanine + 2-Oxoglutarate <=> Phenylpyruvate + D-Glutamate (R01582, EC 2.6.1.21). Catalysed by D-alanine transaminase: dat.
* L-Cysteine <=> D-Cysteine (R00903, EC 5.1.1.10). Catalysed by amino-acid racemase: racX.
* LL-2,6-Diaminoheptanedioate <=> meso-2,6-Diaminoheptanedioate (R02735, EC 5.1.1.7). Catalysed by diaminopimelate epimerase: dapF (BSU32170).
* meso-2,6-Diaminoheptanedioate => L-Lysine. meso-2,6-Diaminoheptanedioate <=> L-Lysine + CO2 (R00451, EC 4.1.1.20). Catalysed by diaminopimelate decarboxylase: lysA (BSU23380).
* L-Lysine <=> D-Lysine (R00460, EC 5.1.1.10). Catalysed by amino-acid racemase: racX.
* D-Lysine => 6-Amino-2-oxohexanoate. D-Lysine + 2-Oxo acid <=> 6-Amino-2-oxohexanoate + D-Amino acid (R02851, EC 2.6.1.21). Catalysed by D-alanine transaminase: dat.

## Compounds on the reference map, across all species
Pyruvate; L-Glutamate; 2-Oxoglutarate; Oxaloacetate; Glycine; L-Alanine; L-Lysine; L-Aspartate; L-Arginine; L-Glutamine; L-Serine; L-Methionine; L-Ornithine; L-Phenylalanine; Acetaldehyde; L-Cysteine; D-Alanine; Putrescine; L-Histidine; L-Proline; Phenylpyruvate; L-Threonine; D-Glutamate; D-Aspartate; 5-Aminopentanoate; 2,5-Dioxopentanoate; D-Ornithine; N-Acetyl-L-glutamate; LL-2,6-Diaminoheptanedioate; meso-2,6-Diaminoheptanedioate; UDP-N-acetylmuramoyl-L-alanyl-D-glutamate; D-Lysine; D-Serine; D-Proline; D-Arginine; D-Cysteine; D-Glutamine; D-Threonine; D-Methionine; D-Alanyl-D-alanine; 5-Amino-2-oxopentanoic acid; Hydroxyproline; 4-Methylthio-2-oxobutanoic acid; Bacitracin; Cadaverine; D-Lombricine; 5-Oxo-D-proline; D-Phenylalanine; N-Phospho-D-lombricine; 6-Amino-2-oxohexanoate; 2-Amino-4-oxopentanoic acid; cis-4-Hydroxy-D-proline; 1-Pyrroline-2-carboxylate; 5-Guanidino-2-oxopentanoate; 5-D-Glutamyl-D-glutamyl-peptide; (2R,4S)-2,4-Diaminopentanoate; O-D-Alanyl-poly(ribitol phosphate); 1-Pyrroline-4-hydroxy-2-carboxylate; D-Alanyl-alanyl-poly(glycerolphosphate); (2R,5S)-2,5-Diaminohexanoate; N-Acetyl-D-phenylalanine; 2-Amino-5-oxohexanoate; Linatine; 2-Oxo-4-hydroxy-5-aminovalerate; Pyrrole-2-carboxylate; D-Histidine; Staphylopine; (2S)-2-Amino-4-{[(1R)-1-carboxy-2-(1H-imidazol-4-yl)ethyl]amino}butanoate; N-Acetyl-D-glutamate

## Related pathways
* Glycolysis / Gluconeogenesis; Citrate cycle (TCA cycle); Alanine, aspartate and glutamate metabolism; Glycine, serine and threonine metabolism; Cysteine and methionine metabolism; Lysine biosynthesis; Lysine degradation; Arginine and proline metabolism; Histidine metabolism; Phenylalanine metabolism; Peptidoglycan biosynthesis; Pyruvate metabolism

## References
* Miyamoto T and Homma H. D-Amino acid metabolism in bacteria. J Biochem 170:5-13 (2021) PMID:33788945
* Ghssein G et al. Biosynthesis of a broad-spectrum nicotianamine-like metallophore in Staphylococcus aureus. Science 352:1105-9 (2016) PMID:27230378
